A KEGG organism pathway
Organism: Brachybacterium saurashtrense (Prokaryotes > Bacteria > Actinomycetota > Brachybacterium)
Genes are placed on KEGG's reference pathway by orthology. The organism may not use every step.

Reactions
- Palmitoyl-CoA => trans-Hexadec-2-enoyl-CoA. Palmitoyl-CoA + FAD <=> trans-Hexadec-2-enoyl-CoA + FADH2 (R01279, EC 1.3.3.6). Catalysed by acyl-CoA oxidase: DWV08_09235.
- Tetradecanoyl-CoA => trans-Tetradec-2-enoyl-CoA. Tetradecanoyl-CoA + FAD <=> trans-Tetradec-2-enoyl-CoA + FADH2 (R03990, EC 1.3.3.6). Catalysed by acyl-CoA oxidase: DWV08_09235.
- Lauroyl-CoA => 2-trans-Dodecenoyl-CoA. Lauroyl-CoA + FAD <=> 2-trans-Dodecenoyl-CoA + FADH2 (R03857, EC 1.3.3.6). Catalysed by acyl-CoA oxidase: DWV08_09235.
- Decanoyl-CoA => trans-Dec-2-enoyl-CoA. Decanoyl-CoA + FAD <=> trans-Dec-2-enoyl-CoA + FADH2 (R04754, EC 1.3.3.6). Catalysed by acyl-CoA oxidase: DWV08_09235.
- Octanoyl-CoA => trans-Oct-2-enoyl-CoA. Octanoyl-CoA + FAD <=> trans-Oct-2-enoyl-CoA + FADH2 (R03777, EC 1.3.3.6). Catalysed by acyl-CoA oxidase: DWV08_09235.
- Hexanoyl-CoA => trans-Hex-2-enoyl-CoA. Hexanoyl-CoA + FAD <=> trans-Hex-2-enoyl-CoA + FADH2 (R04751, EC 1.3.3.6). Catalysed by acyl-CoA oxidase: DWV08_09235.
- 3-Oxohexanoyl-CoA <=> Butanoyl-CoA + Acetyl-CoA. Acetyl-CoA + Butanoyl-CoA <=> CoA + 3-Oxohexanoyl-CoA (R01177, EC 2.3.1.9). Catalysed by acetyl-CoA C-acetyltransferase: DWV08_12895, DWV08_09225, DWV08_13570.
- Butanoyl-CoA => Crotonoyl-CoA. Butanoyl-CoA + FAD <=> FADH2 + Crotonoyl-CoA (R01175, EC 1.3.3.6). Catalysed by acyl-CoA oxidase: DWV08_09235.
- Acetoacetyl-CoA <=> Acetyl-CoA. 2 Acetyl-CoA <=> CoA + Acetoacetyl-CoA (R00238, EC 2.3.1.9). Catalysed by acetyl-CoA C-acetyltransferase: DWV08_12895, DWV08_09225, DWV08_13570.
- Hexadecanoic acid <=> Palmitoyl-CoA. ATP + Hexadecanoic acid + CoA <=> AMP + Palmitoyl-CoA + Diphosphate (R01280, EC 6.2.1.3). Catalysed by long-chain-fatty-acid---CoA ligase: DWV08_01215, DWV08_04605.
- Glutaryl-CoA => Crotonoyl-CoA. Glutaryl-CoA + FAD <=> FADH2 + Crotonoyl-CoA + CO2 (R02487, EC 1.3.8.6). Catalysed by glutaryl-CoA dehydrogenase: DWV08_12890.
- Aldehyde <=> Fatty acid. Aldehyde + NAD+ + H2O <=> Fatty acid + NADH + H+ (R00631, EC 1.2.1.3). Catalysed by aldehyde dehydrogenase (NAD+): DWV08_15500.
- Oxidized rubredoxin => Reduced rubredoxin. 2 Reduced rubredoxin + NAD+ + H+ <=> 2 Oxidized rubredoxin + NADH (R02000, EC 1.18.1.3). Catalysed by 3-phenylpropionate/trans-cinnamate dioxygenase ferredoxin reductase component: DWV08_15895.

Name of this pathway: Fatty acid degradation - Brachybacterium saurashtrense
KEGG pathway bsau00071
Class: Metabolism > Lipid metabolism

Modules complete in this genome
- beta-Oxidation, acyl-CoA synthesis (M00086)
